Target: Trav13-1
Organism: Mus musculus (translated from human by orthology)
Identifier: A0A075B644

Regulation collected from pathway and interaction resources:
1. Foxp3 (Forkhead box protein P3) regulates transcription of Trav13-1 [HTRIdb; PMID 20554955]